A KEGG organism pathway
Organism: Strix uralensis (Ural owl) (Eukaryotes > Animals > Birds > Strigiformes)
Genes are placed on KEGG's reference pathway by orthology. The organism may not use every step.
Only part of this genome's gene assignments is listed here.

Interactions and regulation (reference wiring, genes placed by orthology)
* CASP3 activates XKR9.
* CASP3 inhibits ATP8A2 group (ATP8A2, ATP8A1, ATP11A, ATP11B, ATP11C, 141939716 [DRS2]).
* XKR9 binds BSG.
* XKR9 changes state to Phosphatidylserine.
* Phosphatidylserine binds MFGE8, GAS6, PROS1, ADGRB1 and STAB1/STAB2.
* MFGE8 binds ITGAV.
* ITGAV binds ITGB3/ITGB5.
* ITGB3/ITGB5 binds PTK2.
* PTK2 phosphorylates BCAR1.
* BCAR1 binds CRKL/CRK.
* CRKL/CRK activates DOCK1 by binding.
* DOCK1 activates RAC1.
* RAC1 activates ABCA1.
* GAS6 binds MERTK and TYRO3.
* MERTK indirectly activates MAPK1.
* MAPK1 indirectly induces expression of PTGS2 and ATP2A1/ATP2A2/ATP2A3.
* PTGS2 indirectly activates Prostaglandin E2.
* Prostaglandin E2 activates PTGER2/PTGER4.
* PTGER2/PTGER4 indirectly activates CREB1.
* ATP2A1/ATP2A2/ATP2A3 indirectly inhibits CAMK2D/CAMK2G/CAMK2A.
* CAMK2D/CAMK2G/CAMK2A phosphorylates MAPK12 group (MAPK12, MAPK11, MAPK13, MAPK14).
* MAPK12 group phosphorylates MAPKAPK2.
* MAPKAPK2 changes state to ALOX5 (phosphorylation).
* TYRO3 binds ELMO1.
* ELMO1 binds DOCK1.
* PROS1 binds MERTK and TYRO3.
* ADGRB1 binds ELMO1.
* STAB1/STAB2 binds GULP1.
* GULP1 activates RAC1.
* ATP8A2 group binds CDC50A/141935600 [TMEM30].
* ATP8A2 group changes state to Phosphatidylserine.
* ATP binds P2RY2.
* UTP binds P2RY2.
* Sphingosine 1-phosphate binds S1PR1.
* S1PR1 activates NFATC2/NFATC1/NFATC3.
* NFATC2/NFATC1/NFATC3 induces expression of HIF1A/ARNT.
* 141948857 [CX3CL1] binds CX3CR1.
* CX3CR1 indirectly induces expression of MERTK.
* THBS1 binds CD36.
* CD36 indirectly activates MAP2K1/MAP2K2.
* MAP2K1/MAP2K2 phosphorylates MAPK1.
* ANO6 group (ANO6, ANO3, ANO4, ANO5, ANO9) changes state to Phosphatidylserine.
* CALR3/CALR binds LRP1.
* LRP1 binds GULP1.
* ADAM17 group (ADAM17, ADAM10, ADAM9, 141946146 [ADAM9]) inhibits MERTK.
* MEGF10/MEGF11 binds GULP1.
* SCARF1 binds GULP1.
* JAK2 phosphorylates MAPK1.
* MAPK1 activates CEBPB.
* CEBPB induces expression of PPARG.
* PPARG binds RXRA.
* PPARG induces expression of MERTK, GAS6, MFGE8 and CD36.
* RAB5A/RAB5B/RAB5C binds TGFBRAP1 group (TGFBRAP1, VPS8, VPS11, VPS16, VPS18, VPS33A).
* S-Adenosyl-L-methionine activates DNMT3A.
* DNMT3A indirectly inhibits DUSP4 group (DUSP4, DUSP16, DUSP5, DUSP7, DUSP8).
* DUSP4 group inhibits MAPK1.
* SLC66A1 changes state to L-Arginine.
* VPS11 group (VPS11, VPS16, VPS18, VPS33A, VPS39, VPS41) binds RAB7A/RAB7B.
* PBX1 induces expression of IL10.
* NR1H3 induces expression of ABCA1.
* PLA2G15 activates PPARD/PPARG.

Genes
* UQCRFS1 (141948786): ubiquinol-cytochrome c reductase iron-sulfur subunit [K00411; EC 7.1.1.8]
* ALOX5 (141945924): arachidonate 5-lipoxygenase [K00461; EC 1.13.11.34]
* ARG2 (141943218): arginase [K01476; EC 3.5.3.1]
* ODC1 (141940545): ornithine decarboxylase [K01581; EC 4.1.1.17]
* CASP3 (141942653): caspase 3 [K02187; EC 3.4.22.56]
* PANX1 (141939797): pannexin 1 [K03443]
* PROS1 (141938250): protein S [K03908]
* CX3CR1 (141939387): CX3C chemokine receptor 1 [K04192]
* PTGER2 (141943591): prostaglandin E receptor 2 [K04259]
* PTGER4 (141937960): prostaglandin E receptor 4 [K04261]
* P2RY2 (141939885): P2Y purinoceptor 2 [K04269]
* S1PR1 (141946592): sphingosine 1-phosphate receptor 1 [K04288]
* MAP2K1 (141948127): mitogen-activated protein kinase kinase 1 [K04368; EC 2.7.12.2]
* MAP2K2 (141935466): mitogen-activated protein kinase kinase 2 [K04369; EC 2.7.12.2]
* MAPK1 (141951439): mitogen-activated protein kinase 1/3 [K04371; EC 2.7.11.24]
* RAC1 (141950930): Ras-related C3 botulinum toxin substrate 1 [K04392]
* CASP7 (141946095): caspase 7 [K04397; EC 3.4.22.60]
* CRKL (141951080): C-crk adapter molecule crk [K04438]
* CRK (141952804): C-crk adapter molecule crk [K04438]
* MAPK12 (141944077): p38 MAP kinase [K04441; EC 2.7.11.24]
* MAPK11 (141944079): p38 MAP kinase [K04441; EC 2.7.11.24]
* MAPK13 (141954210): p38 MAP kinase [K04441; EC 2.7.11.24]
* MAPK14 (141954211): p38 MAP kinase [K04441; EC 2.7.11.24]
* MAPKAPK2 (141954240): mitogen-activated protein kinase-activated protein kinase 2 [K04443; EC 2.7.11.1]
* NFATC1 (141944238): nuclear factor of activated T-cells, cytoplasmic 1 [K04446]
* JAK2 (141938123): Janus kinase 2 [K04447; EC 2.7.10.2]
* DUSP4 (141942764): dual specificity protein phosphatase [K04459; EC 3.1.3.16, 3.1.3.48]
* DUSP16 (141944841): dual specificity protein phosphatase [K04459; EC 3.1.3.16, 3.1.3.48]
* DUSP5 (141945664): dual specificity protein phosphatase [K04459; EC 3.1.3.16, 3.1.3.48]
* DUSP7 (141947861): dual specificity protein phosphatase [K04459; EC 3.1.3.16, 3.1.3.48]
* DUSP8 (141950301): dual specificity protein phosphatase [K04459; EC 3.1.3.16, 3.1.3.48]
* PPARD (141954295): peroxisome proliferator-activated receptor delta [K04504]
* CAMK2D (141942935): calcium/calmodulin-dependent protein kinase (CaM kinase) II [K04515; EC 2.7.11.17]
* CAMK2G (141945867): calcium/calmodulin-dependent protein kinase (CaM kinase) II [K04515; EC 2.7.11.17]
* CAMK2A (141949587): calcium/calmodulin-dependent protein kinase (CaM kinase) II [K04515; EC 2.7.11.17]
* LRP1 (141936789): low-density lipoprotein receptor-related protein 1 (alpha-2-macroglobulin receptor) [K04550]
* ADGRB1 (141951998): adhesion G protein-coupled receptor B1 [K04596]
* SPHK1 (141952258): sphingosine kinase [K04718; EC 2.7.1.91]
* TYRO3 (141943138): TYRO3 protein tyrosine kinase 3 [K05116; EC 2.7.10.1]
* MERTK (141941913): c-mer proto-oncogene tyrosine kinase [K05117; EC 2.7.10.1]
* IL10 (141954280): interleukin 10 [K05443]
* GAS6 (141940195): growth arrest-specific 6 [K05464]
* 141948857: C-X3-C motif chemokine 1 [K05508]
* ABCA1 (141938383): ATP-binding cassette, subfamily A (ABC1), member 1 [K05641]
* PTK2 (141951925): focal adhesion kinase 1 [K05725; EC 2.7.10.2]
* BCAR1 (141948816): breast cancer anti-estrogen resistance 1 [K05726]
* ATP2A1 (141938968): P-type Ca2+ transporter type 2A [K05853; EC 7.2.2.10]
* ATP2A2 (141951444): P-type Ca2+ transporter type 2A [K05853; EC 7.2.2.10]
* ATP2A3 (141952478): P-type Ca2+ transporter type 2A [K05853; EC 7.2.2.10]
* CREB1 (141945199): cyclic AMP-responsive element-binding protein 1 [K05870]
* ADAM17 (141940552): disintegrin and metalloproteinase domain-containing protein 17 [K06059; EC 3.4.24.86]
* PLA2G15 (141948747): lysophospholipase III [K06129; EC 3.1.1.5]
* CD36 (141943991): CD36 antigen [K06259]
* CD24 (141940753): CD24 antigen [K06469]
* ITGAV (141945105): integrin alpha V [K06487]
* ITGB3 (141953683): integrin beta 3 [K06493]
* BSG (141935403): basigin [K06535]
* ITGB5 (141945444): integrin beta 5 [K06588]
* ADAM10 (141948064): disintegrin and metalloproteinase domain-containing protein 10 [K06704; EC 3.4.24.81]
* ADAM9 (141935683): disintegrin and metalloproteinase domain-containing protein 9 [K06834; EC 3.4.24.-]
* 141946146: disintegrin and metalloproteinase domain-containing protein 9 [K06834; EC 3.4.24.-]
* PTPN11 (141951434): tyrosine-protein phosphatase non-receptor type 11 [K07293; EC 3.1.3.48]
* 141953903: tyrosine-protein phosphatase non-receptor type 11 [K07293; EC 3.1.3.48]
* SLC2A1 (141953901): MFS transporter, SP family, solute carrier family 2 (facilitated glucose transporter), member 1 [K07299]
* RAB14 (141953098): Ras-related protein Rab-14 [K07881]
* RAB5A (141940430): Ras-related protein Rab-5A [K07887]
* RAB5B (141936781): Ras-related protein Rab-5B [K07888]
* RAB5C (141953524): Ras-related protein Rab-5C [K07889]
* RAB7A (141947774): Ras-related protein Rab-7A [K07897; EC 3.6.5.2]
* RAB7B (141954254): Ras-related protein Rab-7B [K07898]
* CALR3 (141935372): calreticulin [K08057]
* CALR (141938610): calreticulin [K08057]
* SLC16A1 (141954131): MFS transporter, MCT family, solute carrier family 16 (monocarboxylic acid transporters), member 1 [K08179]
* HIF1A (141943522): hypoxia-inducible factor 1 alpha [K08268]
* RXRA (141952975): retinoid X receptor alpha [K08524]
* PPARG (141947954): peroxisome proliferator-activated receptor gamma [K08530]
* NR1H3 (141943090): liver X receptor alpha [K08536]
* 141950492: carnitine O-palmitoyltransferase 1, liver isoform [K08765; EC 2.3.1.21]
* ARNT (141936183): aryl hydrocarbon receptor nuclear translocator [K09097]
* PBX1 (141946696): pre-B-cell leukemia transcription factor 1 [K09355]
* CEBPB (141951664): CCAAT/enhancer binding protein (C/EBP), beta [K10048]
* CH25H (141945948): cholesterol 25-hydroxylase [K10223; EC 1.14.99.38]
* PTGS2 (141946881): prostaglandin-endoperoxide synthase 2 [K11987; EC 1.14.99.1]
* ELMO1 (141939198): engulfment and cell motility protein 1 [K12366]
* SGK1 (141940875): serum/glucocorticoid-regulated kinase 1 [K13302; EC 2.7.11.1]
* DOCK1 (141946171): dedicator of cytokinesis protein 1 [K13708]
* ATP8A2 (141939706): phospholipid-transporting ATPase [K14802; EC 7.6.2.1]
* 141939716: phospholipid-transporting ATPase [K14802; EC 7.6.2.1]
* ATP8A1 (141942569): phospholipid-transporting ATPase [K14802; EC 7.6.2.1]
* PLA2G6 (141944509): calcium-independent phospholipase A2 [K16343; EC 3.1.1.4]
* THBS1 (141943234): thrombospondin 1 [K16857]
* MFGE8 (141948113): lactadherin [K17253]
* NFATC2 (141951676): nuclear factor of activated T-cells, cytoplasmic 2 [K17332]
* NFATC3 (141948617): nuclear factor of activated T-cells, cytoplasmic 3 [K17333]
* DNMT3A (141940395): DNA (cytosine-5)-methyltransferase 3 [K17398; EC 2.1.1.37]
* STAB2 (141943827): stabilin-2 [K19013]
* STAB1 (141947864): stabilin-1 [K19020]
* ANO5 (141950469): anoctamin-5 [K19480]
* ANO3 (141950235): anoctamin-3 [K19498]
* ANO4 (141944361): anoctamin-4 [K19499]
* ANO6 (141944213): anoctamin-6 [K19500]
* ANO9 (141950347): anoctamin-9 [K19503]
* CPT1B (141943654): carnitine O-palmitoyltransferase 1, muscle isoform [K19523; EC 2.3.1.21]
* TGFBRAP1 (141939423): vacuolar protein sorting-associated protein 3 [K20177]
* VPS8 (141947137): vacuolar protein sorting-associated protein 8 [K20178]
* VPS11 (141954892): vacuolar protein sorting-associated protein 11 [K20179]
* VPS16 (141942345): vacuolar protein sorting-associated protein 16 [K20180]
* VPS18 (141943121): vacuolar protein sorting-associated protein 18 [K20181]
* VPS33A (141951118): vacuolar protein sorting-associated protein 33A [K20182]
* VPS39 (141943148): Vam6/Vps39-like protein vacuolar protein sorting-associated protein 39 [K20183]
* VPS41 (141950763): vacuolar protein sorting-associated protein 41 [K20184]
* GULP1 (141945110): PTB domain-containing engulfment adapter protein 1 [K23285]
* SLC66A1 (141953868): solute carrier family 66 (lysosomal lysine-arginine transporter), member 1 [K23678]
* MEGF10 (141937944): multiple epidermal growth factor-like domains protein 10/11 [K24068]
* MEGF11 (141948016): multiple epidermal growth factor-like domains protein 10/11 [K24068]
* SCARF1 (141952738): scavenger receptor class F member 1 [K24318]
* XKR9 (141954419): XK-related protein 9 [K26814]
* ATP11A (141939460): phospholipid-transporting ATPase [K26934; EC 7.6.2.1]
* ATP11B (141947444): phospholipid-transporting ATPase [K26934; EC 7.6.2.1]
* ATP11C (141949067): phospholipid-transporting ATPase [K26934; EC 7.6.2.1]
* 141935600: cell cycle control protein 50 [K26935]
* CDC50A (141940651): cell cycle control protein 50 [K26935]

Name of this pathway: Efferocytosis - Strix uralensis (Ural owl)
KEGG pathway sura04148
Class: Cellular Processes > Transport and catabolism
